MapMan bin: Protein biosynthesis > ribosome biogenesis > large ribosomal subunit (LSU) > LSU proteome > component RPL23
Species: Chenopodium quinoa
Database: MapMan bin assignment (PLAZA 5.0)
Identifier: 17.1.2.1.23
Parent bin: Protein biosynthesis > ribosome biogenesis > large ribosomal subunit (LSU) > LSU proteome

Genes assigned to this bin (4):
LOC110692923 AUR62016174 LOC110689720 LOC110728004
